# Basal transcription factors - Colletotrichum lupini
KEGG pathway clup03022
Organism: Colletotrichum lupini (Eukaryotes > Fungi > Ascomycetes > Sordariomycetes)
Derived from the reference map by orthology, which does not show that the pathway is active here.
Only part of this genome's gene assignments is listed here.
Class: Genetic Information Processing > Transcription

## Genes
- CLUP02_08292: uncharacterized protein [K02202; EC 2.7.11.22, 2.7.11.23]
- CLUP02_01039: transcription initiation factor IID [K03127]
- CLUP02_07137: uncharacterized protein [K03135]
- CLUP02_00888: uncharacterized protein [K03142]
- CLUP02_01104: transcription factor tfb4 [K03143]
- CLUP02_03994: DNA repair helicase rad25 [K10843; EC 5.6.2.4]
- CLUP02_00948: DNA repair helicase [K10844; EC 5.6.2.3]
